A KEGG organism pathway
Organism: Paenibacillus thiaminolyticus (Prokaryotes > Bacteria > Bacilli > Paenibacillus)
Derived from the reference map by orthology, which does not show that the pathway is active here.

## Reactions
* 2,4-Diamino-6-nitrotoluene <=> 2,4-Diamino-6-hydroxylaminotoluene (R08034, EC 1.12.99.6, 1.2.7.1). Catalysed by pyruvate ferredoxin oxidoreductase alpha subunit: NDS46_08315; pyruvate ferredoxin oxidoreductase gamma subunit: NDS46_08310; hydrogenase large subunit: NDS46_15735; hydrogenase small subunit: NDS46_15740.

## Compounds on the reference map, across all species
4-Cresol; (S)-Methylmalonate semialdehyde; 2,4-Dinitrotoluene; 2,4-Diaminotoluene; Trinitrotoluene; 4-Hydroxylamino-2,6-dinitrotoluene; 2-Hydroxylamino-4,6-dinitrotoluene; 4-Amino-2,6-dinitrotoluene; 2-Amino-4,6-dinitrotoluene; 2,4-Diamino-6-nitrotoluene; 2,6-Diamino-4-nitrotoluene; 2-Amino-4-nitrotoluene; 2,4-Diamino-6-hydroxylaminotoluene; 2,4,6-Triaminotoluene; 2,4,6-Trihydroxytoluene; 2,4-Dihydroxylamino-6-nitrotoluene; 4-Amino-2-hydroxylamino-6-nitrotoluene; 4,4',6,6'-Tetranitro-2,2'-azoxytoluene; 2,4',6,6'-Tetranitro-2',4-azoxytoluene; 2,2',6,6'-Tetranitro-4,4'-azoxytoluene; 2-Amino-5-hydroxyl-4-hydroxylamino-6-nitrotoluene; 4-Acetamido-2-amino-6-nitrotoluene; 4-Methyl-5-nitrocatechol; 2-Hydroxy-5-methylquinone; 2,4,5-Trihydroxytoluene; cis,cis-2,4-Dihydroxy-5-methyl-6-oxo-2,4-hexadienoate; 4-Amino-2-nitrotoluene

This pathway is Nitrotoluene degradation - Paenibacillus thiaminolyticus.
KEGG pathway pthi00633
Class: Metabolism > Xenobiotics biodegradation and metabolism

## Related pathways
* Valine, leucine and isoleucine degradation
